# Lipoic acid metabolism - Kosakonia styphnolobii
KEGG pathway ksy00785
Organism: Kosakonia styphnolobii (Prokaryotes > Bacteria > Enterobacteria > Kosakonia)
Derived from the reference map by orthology, which does not show that the pathway is active here.
Only part of this genome's gene assignments is listed here.
Class: Metabolism > Metabolism of cofactors and vitamins

## Pyruvate oxidation, pyruvate => acetyl-CoA (module M00307, complete in this genome)
1) Pyruvate + Thiamin diphosphate => 2-(alpha-Hydroxyethyl)thiamine diphosphate. Pyruvate + Thiamin diphosphate <=> 2-(alpha-Hydroxyethyl)thiamine diphosphate + CO2 (R00014, EC 1.2.4.1). Catalysed by pyruvate dehydrogenase E1 component: aceE (Q5705_12660).
2) 2-(alpha-Hydroxyethyl)thiamine diphosphate + Enzyme N6-(lipoyl)lysine <=> [Dihydrolipoyllysine-residue acetyltransferase] S-acetyldihydrolipoyllysine + Thiamin diphosphate (R03270, EC 1.2.4.1). Catalysed by pyruvate dehydrogenase E1 component: aceE.
3) [Dihydrolipoyllysine-residue acetyltransferase] S-acetyldihydrolipoyllysine => Acetyl-CoA + Enzyme N6-(dihydrolipoyl)lysine. Reaction R02569.
  Alternative to steps 1-3: Pyruvate => Acetyl-CoA. Pyruvate + CoA + NAD+ <=> Acetyl-CoA + CO2 + NADH + H+ (R00209, EC 1.2.1.104). Catalysed by pyruvate dehydrogenase E1 component: aceE; dihydrolipoyl dehydrogenase: lpdA (Q5705_12650). Alternatively: 2 Reduced ferredoxin + Acetyl-CoA + CO2 + 2 H+ <=> 2 Oxidized ferredoxin + Pyruvate + CoA (R01196, EC 1.2.7.1). Catalysed by pyruvate-ferredoxin/flavodoxin oxidoreductase: nifJ (Q5705_02550). Alternatively: Pyruvate + CoA + Oxidized flavodoxin <=> Acetyl-CoA + CO2 + Reduced flavodoxin (R10866, EC 1.2.8.1). Catalysed by pyruvate-ferredoxin/flavodoxin oxidoreductase: nifJ.
4) Enzyme N6-(dihydrolipoyl)lysine <=> Enzyme N6-(lipoyl)lysine. Enzyme N6-(dihydrolipoyl)lysine + NAD+ <=> Enzyme N6-(lipoyl)lysine + NADH + H+ (R07618, EC 1.8.1.4). Catalysed by dihydrolipoyl dehydrogenase: lpdA.

## Glycine cleavage system (module M00621, partly present)
1) Glycine + Lipoylprotein => [Protein]-S8-aminomethyldihydrolipoyllysine + CO2. Reaction R03425.
2) [Protein]-S8-aminomethyldihydrolipoyllysine + Tetrahydrofolate <=> Dihydrolipoylprotein + 5,10-Methylenetetrahydrofolate + Ammonia (R04125, EC 2.1.2.10). Catalysed by glycine cleavage system T protein (aminomethyltransferase): gcvT (Q5705_19325).
3) Dihydrolipoylprotein <=> Lipoylprotein. Dihydrolipoylprotein + NAD+ <=> Lipoylprotein + NADH + H+ (R03815, EC 1.8.1.4). Catalysed by dihydrolipoyl dehydrogenase: lpdA.
4) From the substrate of step 2: Glycine + Tetrahydrofolate => Ammonia + 5,10-Methylenetetrahydrofolate. Glycine + Tetrahydrofolate + NAD+ <=> 5,10-Methylenetetrahydrofolate + Ammonia + CO2 + NADH + H+ (R01221, EC 1.4.1.27). Catalysed by dihydrolipoyl dehydrogenase: lpdA; glycine cleavage system T protein (aminomethyltransferase): gcvT.

## Further reactions
  2-Oxoglutarate + Thiamin diphosphate => 3-Carboxy-1-hydroxypropyl-ThPP. 2-Oxoglutarate + Thiamin diphosphate <=> 3-Carboxy-1-hydroxypropyl-ThPP + CO2 (R00621, EC 1.2.4.2). Catalysed by 2-oxoglutarate dehydrogenase E1 component: sucA (Q5705_07325).
  3-Carboxy-1-hydroxypropyl-ThPP + Enzyme N6-(lipoyl)lysine <=> [Dihydrolipoyllysine-residue succinyltransferase] S-succinyldihydrolipoyllysine + Thiamin diphosphate (R03316, EC 1.2.4.2). Catalysed by 2-oxoglutarate dehydrogenase E1 component: sucA.
  [Dihydrolipoyllysine-residue succinyltransferase] S-glutaryldihydrolipoyllysine => Enzyme N6-(dihydrolipoyl)lysine + Glutaryl-CoA. Glutaryl-CoA + Enzyme N6-(dihydrolipoyl)lysine <=> CoA + [Dihydrolipoyllysine-residue succinyltransferase] S-glutaryldihydrolipoyllysine (R02571, EC 2.3.1.61). Catalysed by 2-oxoglutarate dehydrogenase E2 component (dihydrolipoamide succinyltransferase): odhB (Q5705_07330).
  [Dihydrolipoyllysine-residue succinyltransferase] S-succinyldihydrolipoyllysine => Succinyl-CoA + Enzyme N6-(dihydrolipoyl)lysine. Succinyl-CoA + Enzyme N6-(dihydrolipoyl)lysine <=> CoA + [Dihydrolipoyllysine-residue succinyltransferase] S-succinyldihydrolipoyllysine (R02570, EC 2.3.1.61). Catalysed by 2-oxoglutarate dehydrogenase E2 component (dihydrolipoamide succinyltransferase): odhB.
  (R)-Lipoate => Lipoyl-AMP. ATP + (R)-Lipoate <=> Diphosphate + Lipoyl-AMP (R07770, EC 6.3.1.20). Catalysed by lipoate---protein ligase: lplA (Q5705_13185).
  Octanoic acid => [Lipoyl-carrier protein E2]-N6-octanoyl-L-lysine. ATP + Octanoic acid + Lipoyl-carrier protein E2 <=> [Lipoyl-carrier protein E2]-N6-octanoyl-L-lysine + AMP + Diphosphate (R12429, EC 6.3.1.20). Catalysed by lipoate---protein ligase: lplA.
  (R)-Lipoate => Lipoylprotein. ATP + (R)-Lipoate + Glycine cleavage system H <=> Lipoylprotein + AMP + Diphosphate (R12433, EC 6.3.1.20). Catalysed by lipoate---protein ligase: lplA.
  Dihydrolipoate => Dihydrolipoyl-AMP. ATP + Dihydrolipoate <=> Dihydrolipoyl-AMP + Diphosphate (R12434). Catalysed by lipoate---protein ligase: lplA.
  (R)-Lipoate => Enzyme N6-(lipoyl)lysine. ATP + (R)-Lipoate + Lipoyl-carrier protein E2 <=> Enzyme N6-(lipoyl)lysine + AMP + Diphosphate (R12449, EC 6.3.1.20). Catalysed by lipoate---protein ligase: lplA.

## Modules complete in this genome
  Pyruvate oxidation, pyruvate => acetyl-CoA (M00307)
